Organism: Rattus norvegicus (translated from human by orthology)
Evidence: text mining, prediction, high-throughput screens or automatic expansion of pathway diagrams; not curated as such by hand

Text-mined or predicted regulation:
- A6HC66 regulates transcription of [this gene product] [HTRIdb, PAZAR, DoRothEA confidence D; PMID 19828020]
- Transcription factors without a cited paper, each regulates transcription of [this gene product]: A0A8I5ZMQ8 [PAZAR, ReMap, DoRothEA confidence B]; A6KIC0, Hbp1, Klf1, Nme2, Tgif2 [ReMap, DoRothEA confidence D]; Egr1, Esr1, Ets1, Foxa1, Gata3, Hnf4a, Mitf [PAZAR, DoRothEA confidence D]; Tfap2c [JASPAR, PAZAR, DoRothEA confidence C]

Target: A6JBC2
Identifier: A6JBC2